Chorismate biosynthesis in Rubellimicrobium mesophilum DSM 19309

Class: Metabolic intermediate biosynthesis. Proteins placed by automatic annotation (unreviewed entries).

Sub-pathway: chorismate from D-erythrose 4-phosphate and phosphoenolpyruvate
Step 2 of 7: 3-dehydroquinate synthase (EC 4.2.3.4). Genes: aroB (Rumeso_01584, A0A017HQI0)
  7-phospho-2-dehydro-3-deoxy-D-arabino-heptonate = 3-dehydroquinate + phosphate [RHEA:21968]
Step 3 of 7: 3-dehydroquinate dehydratase (EC 4.2.1.10). Genes: aroQ (Rumeso_01899, A0A017HQN4)
  3-dehydroquinate = 3-dehydroshikimate + H2O [RHEA:21096]
Step 4 of 7: shikimate dehydrogenase (NADP(+)) (EC 1.1.1.25). Genes: aroE (Rumeso_04215, A0A017HJ39)
  shikimate + NADP(+) = 3-dehydroshikimate + NADPH + H(+) [RHEA:17737]
Step 5 of 7: shikimate kinase (EC 2.7.1.71). Genes: aroK (Rumeso_01585, A0A017HQ68)
  shikimate + ATP = 3-phosphoshikimate + ADP + H(+) [RHEA:13121]
Step 6 of 7: 3-phosphoshikimate 1-carboxyvinyltransferase (EC 2.5.1.19). Genes: aroA (Rumeso_04954, A0A017HBR8)
  3-phosphoshikimate + phosphoenolpyruvate = 5-O-(1-carboxyvinyl)-3-phosphoshikimate + phosphate [RHEA:21256]
Step 7 of 7: chorismate synthase (EC 4.2.3.5). Genes: aroC (Rumeso_03286, A0A017HLJ6)
  5-O-(1-carboxyvinyl)-3-phosphoshikimate = chorismate + phosphate [RHEA:21020]
